EMBL GEMs Dendrosporobacter quercicolus DSM 1736: Cysteine Metabolism
Organism: Dendrosporobacter quercicolus DSM 1736
11 reactions and 21 genes.
The model file names no subsystems; reactions are grouped by the subsystem or pathway that their identifiers have in BiGG, VMH, KEGG or MetaCyc, so a group may be only a fragment of its pathway.

- Cys-Gly + H2O => L-Cysteine + Glycine in the cytosol. Alanyl aminopeptidase (cys-gly) (EC 3.4.13.18), encoded by WP_092067260.1 or WP_092067807.1 or WP_092074824.1.
- L-Cysteine + H2O => Hydrogen sulfide + Ammonium + Pyruvate in the cytosol. Cysteine Desulfhydrase (EC 4.4.1.8), encoded by WP_092070081.1 or WP_092072834.1 or WP_092073059.1.
- O-Acetyl-L-serine + Hydrogen sulfide => Acetate + L-Cysteine + H+ in the cytosol. Cysteine synthase (EC 2.5.1.65), encoded by WP_092069096.1 or WP_092071647.1 or WP_092071676.1.
- L-Cysteine => L-Alanine + Sulfur in the cytosol. Cysteine desulfurase, encoded by WP_092067260.1.
- 2-Oxoglutarate + L-Cysteine <=> L-Glutamate + Mercaptopyruvate in the cytosol. Cysteine transaminase (EC 2.6.1.3), encoded by WP_092067968.1.
- ATP + GTP + H2O + Sulfate => Adenosine 5'-phosphosulfate + GDP + Phosphate + Diphosphate in the cytosol. Sulfate adenyltransferase (EC 2.7.7.4), encoded by WP_092073797.1 or (WP_092067719.1 and WP_092072506.1) or (WP_092072503.1 and WP_092072506.1).
- Adenosine 5'-phosphosulfate + ATP => ADP + H+ + 3'-Phosphoadenylyl sulfate in the cytosol. Adenylyl-sulfate kinase (EC 2.7.1.25), encoded by WP_092074265.1.
- 3'-Phosphoadenylyl sulfate + Reduced thioredoxin => 2 H+ + Adenosine 3',5'-bisphosphate + Sulfite + Oxidized thioredoxin in the cytosol. Phosphoadenylyl-sulfate reductase (thioredoxin) (EC 1.8.4.8), encoded by WP_092068421.1 or WP_092070460.1.
- H2O + Adenosine 3',5'-bisphosphate => AMP + Phosphate in the cytosol. 3',5'-bisphosphate nucleotidase (EC 3.1.3.7), encoded by WP_092067981.1.
- Acetyl-CoA + L-Serine <=> O-Acetyl-L-serine + CoA in the cytosol. Serine O-acetyltransferase (EC 2.3.1.30), encoded by WP_092071396.1 or WP_092073751.1.
- O-Acetyl-L-serine + Thiosulfate => Acetate + S-Sulfo-L-cysteine in the cytosol. O-acetyl-L-serine sulfhydrylase (EC 2.5.1.47), encoded by WP_092068343.1.

Genes: WP_092074265.1, WP_092067260.1, WP_092067807.1, WP_092074824.1, WP_092067981.1, WP_092070081.1, WP_092072834.1, WP_092073059.1, WP_092069096.1, WP_092071647.1, WP_092071676.1, WP_092067968.1, WP_092068421.1, WP_092070460.1, WP_092073797.1, WP_092067719.1, WP_092072506.1, WP_092072503.1, WP_092071396.1, WP_092073751.1, WP_092068343.1